Chorismate biosynthesis in Desulfosporosinus fructosivorans

Class: Metabolic intermediate biosynthesis. Proteins placed by automatic annotation (unreviewed entries).

Sub-pathway: chorismate from D-erythrose 4-phosphate and phosphoenolpyruvate
Step 1 of 7: 3-deoxy-7-phosphoheptulonate synthase (EC 2.5.1.54). Genes: E4K67_05555 (A0A4Z0R7Y7)
  D-erythrose 4-phosphate + phosphoenolpyruvate + H2O = 7-phospho-2-dehydro-3-deoxy-D-arabino-heptonate + phosphate [RHEA:14717]
Step 2 of 7: 3-dehydroquinate synthase (EC 4.2.3.4). Genes: aroB (E4K67_14095, A0A4Z0R464)
  7-phospho-2-dehydro-3-deoxy-D-arabino-heptonate = 3-dehydroquinate + phosphate [RHEA:21968]
Step 3 of 7: 3-dehydroquinate dehydratase (EC 4.2.1.10). Genes: aroQ (E4K67_14030, A0A4Z0R454)
  3-dehydroquinate = 3-dehydroshikimate + H2O [RHEA:21096]
Step 4 of 7: shikimate dehydrogenase (NADP(+)) (EC 1.1.1.25). Genes: aroE (E4K67_14115, A0A4Z0R568)
  shikimate + NADP(+) = 3-dehydroshikimate + NADPH + H(+) [RHEA:17737]
Step 5 of 7: shikimate kinase (EC 2.7.1.71). Genes: aroK (E4K67_14100, A0A4Z0R6V6)
  shikimate + ATP = 3-phosphoshikimate + ADP + H(+) [RHEA:13121]
Step 6 of 7: 3-phosphoshikimate 1-carboxyvinyltransferase (EC 2.5.1.19). Genes: aroA (E4K67_13490, A0A4Z0R7Z3)
  3-phosphoshikimate + phosphoenolpyruvate = 5-O-(1-carboxyvinyl)-3-phosphoshikimate + phosphate [RHEA:21256]
Step 7 of 7: chorismate synthase (EC 4.2.3.5). Genes: aroC (E4K67_14105, A0A4Z0R5L6)
  5-O-(1-carboxyvinyl)-3-phosphoshikimate = chorismate + phosphate [RHEA:21020]
